Organism: Epibacterium ulvae. Proteins placed by automatic annotation (unreviewed entries).

Other members. Genes: SAMN04488118_10536 (A0A1G5QN82), SAMN04488118_108122 (A0A1G5R4B0), SAMN04488118_11196 (A0A1G5RCF2)

Pathway: siroheme biosynthesis (porphyrin-containing compound metabolism) in Epibacterium ulvae.
